NAD(+) biosynthesis in Polaribacter atrinae

Class: Cofactor biosynthesis. Proteins placed by automatic annotation (unreviewed entries).

Sub-pathway: iminoaspartate from L-aspartate (oxidase route)
Step 1 of 1: L-aspartate oxidase (EC 1.4.3.16). Genes: LPB303_01015 (A0A176TFA8)
  L-aspartate + O2 = iminosuccinate + H2O2 [RHEA:25876]

Sub-pathway: nicotinate D-ribonucleotide from nicotinate
Step 1 of 1: nicotinate phosphoribosyltransferase (EC 6.3.4.21). Genes: LPB303_00955 (A0A176TGS7)
  5-phospho-alpha-D-ribose 1-diphosphate + nicotinate + ATP + H2O = nicotinate beta-D-ribonucleotide + ADP + phosphate + diphosphate [RHEA:36163]

Sub-pathway: quinolinate from L-kynurenine
Step 1 of 3: kynurenine 3-monooxygenase (EC 1.14.13.9). Genes: kmo (LPB303_12360, A0A176T905)
  L-kynurenine + NADPH + O2 + H(+) = 3-hydroxy-L-kynurenine + NADP(+) + H2O [RHEA:20545]
Step 2 of 3: kynureninase (EC 3.7.1.3). Genes: kynU (LPB303_12355, A0A176TA58)
  3-hydroxy-L-kynurenine + H2O = 3-hydroxyanthranilate + L-alanine + H(+) [RHEA:25143]
  L-kynurenine + H2O = anthranilate + L-alanine + H(+) [RHEA:16813]
Step 3 of 3: 3-hydroxyanthranilate 3,4-dioxygenase (EC 1.13.11.6). Genes: nbaC (LPB303_12385, A0A176T9B6)
  3-hydroxyanthranilate + O2 = (2Z,4Z)-2-amino-3-carboxymuconate 6-semialdehyde [RHEA:17953]

Sub-pathway: quinolinate from iminoaspartate
Step 1 of 1: quinolinate synthase (EC 2.5.1.72). Genes: nadA (LPB303_01010, A0A176TFX8)
  iminosuccinate + dihydroxyacetone phosphate = quinolinate + phosphate + 2 H2O + H(+) [RHEA:25888]

Sub-pathway: nicotinate D-ribonucleotide from quinolinate
Step 1 of 1: nicotinate-nucleotide diphosphorylase (carboxylating) (EC 2.4.2.19). Genes: LPB303_08745 (A0A176TAT1)
  nicotinate beta-D-ribonucleotide + CO2 + diphosphate = quinolinate + 5-phospho-alpha-D-ribose 1-diphosphate + 2 H(+) [RHEA:12733]

Sub-pathway: deamido-NAD(+) from nicotinate D-ribonucleotide
Step 1 of 1: nicotinate-nucleotide adenylyltransferase (EC 2.7.7.18). Genes: nadD (LPB303_06765, A0A176TC13)
  nicotinate beta-D-ribonucleotide + ATP + H(+) = deamido-NAD(+) + diphosphate [RHEA:22860]

Sub-pathway: NAD(+) from deamido-NAD(+) (ammonia route)
Step 1 of 1: NAD(+) synthase (EC 6.3.1.5). Genes: LPB303_07755 (A0A176TCY5)
  deamido-NAD(+) + NH4(+) + ATP = AMP + diphosphate + NAD(+) + H(+) [RHEA:21188]
